Lipid IV(A) biosynthesis in Chryseobacterium populi

Class: Glycolipid biosynthesis. Proteins placed by automatic annotation (unreviewed entries).

Sub-pathway: lipid IV(A) from (3R)-3-hydroxytetradecanoyl-[acyl-carrier-protein] and UDP-N-acetyl-alpha-D-glucosamine
Step 2 of 6: UDP-3-O-acyl-N-acetylglucosamine deacetylase (EC 3.5.1.108); 3-hydroxyacyl-[acyl-carrier-protein] dehydratase (EC 4.2.1.59). Genes: lpxC (PMI13_00820, J2K437)
  a UDP-3-O-[(3R)-3-hydroxyacyl]-N-acetyl-alpha-D-glucosamine + H2O = a UDP-3-O-[(3R)-3-hydroxyacyl]-alpha-D-glucosamine + acetate [RHEA:67816]
  a (3R)-hydroxyacyl-[ACP] = a (2E)-enoyl-[ACP] + H2O [RHEA:13097]
Step 6 of 6: tetraacyldisaccharide 4'-kinase (EC 2.7.1.130). Genes: lpxK (PMI13_04023, J3CAY0)
  a lipid A disaccharide + ATP = a lipid IVA + ADP + H(+) [RHEA:67840]
